Phosphatidylcholine biosynthesis in Alectura lathami

Class: Phospholipid metabolism. Proteins placed by automatic annotation (unreviewed entries).

Sub-pathway: phosphatidylcholine from phosphocholine
Step 1 of 2: choline-phosphate cytidylyltransferase (EC 2.7.7.15). Genes: Pcyt1b (ALELAT_R12781, A0A7L0W6B7), Pcyt1a (ALELAT_R09508, A0A7L0W8T7)
  phosphocholine + CTP + H(+) = CDP-choline + diphosphate [RHEA:18997]

Not placed at a step:
Member. Genes: Pemt (ALELAT_R02503, A0A7L0W3D5)
  1,2-di-(9Z,12Z,15Z-octadecatrienoyl)-sn-glycero-3-phospho-N-methylethanolamine + S-adenosyl-L-methionine = 1,2-di-(9Z,12Z,15Z-octadecatrienoyl)-sn-glycero-3-phospho-N,N-dimethylethanolamine + S-adenosyl-L-homocysteine + H(+) [RHEA:70755]
  1-hexadecanoyl-2-(4Z,7Z,10Z,13Z,16Z,19Z-docosahexaenoyl)-sn-glycero-3-phospho-N,N-dimethylethanolamine + S-adenosyl-L-methionine = 1-hexadecanoyl-2-(4Z,7Z,10Z,13Z,16Z,19Z-docosahexaenoyl)-sn-glycero-3-phosphocholine + S-adenosyl-L-homocysteine + H(+) [RHEA:70771]
  1,2-di-(9Z,12Z,15Z-octadecatrienoyl)-sn-glycero-3-phosphoethanolamine + S-adenosyl-L-methionine = 1,2-di-(9Z,12Z,15Z-octadecatrienoyl)-sn-glycero-3-phospho-N-methylethanolamine + S-adenosyl-L-homocysteine + H(+) [RHEA:70751]
  1-hexadecanoyl-2-(4Z,7Z,10Z,13Z,16Z,19Z-docosahexaenoyl)-sn-glycero-3-phospho-N-methylethanolamine + S-adenosyl-L-methionine = 1-hexadecanoyl-2-(4Z,7Z,10Z,13Z,16Z,19Z-docosahexaenoyl)-sn-glycero-3-phospho-N,N-dimethylethanolamine + S-adenosyl-L-homocysteine + H(+) [RHEA:70767]
  1-hexadecanoyl-2-(4Z,7Z,10Z,13Z,16Z,19Z-docosahexaenoyl)-sn-glycero-3-phosphoethanolamine + S-adenosyl-L-methionine = 1-hexadecanoyl-2-(4Z,7Z,10Z,13Z,16Z,19Z-docosahexaenoyl)-sn-glycero-3-phospho-N-methylethanolamine + S-adenosyl-L-homocysteine + H(+) [RHEA:70763]
  1,2-di-(9Z-octadecenoyl)-sn-glycero-3-phospho-N,N-dimethylethanolamine + S-adenosyl-L-methionine = 1,2-di-(9Z-octadecenoyl)-sn-glycero-3-phosphocholine + S-adenosyl-L-homocysteine + H(+) [RHEA:70623]
  1,2-di-(9Z,12Z-octadecadienoyl)-sn-glycero-3-phosphoethanolamine + S-adenosyl-L-methionine = 1,2-di-(9Z,12Z-octadecadienoyl)-sn-glycero-3-phospho-N-methylethanolamine + S-adenosyl-L-homocysteine + H(+) [RHEA:70739]
  1,2-di-(9Z,12Z-octadecadienoyl)-sn-glycero-3-phospho-N-methylethanolamine + S-adenosyl-L-methionine = 1,2-di-(9Z,12Z-octadecadienoyl)-sn-glycero-3-phospho-N,N-dimethylethanolamine + S-adenosyl-L-homocysteine + H(+) [RHEA:70743]
  1,2-di-(9Z-octadecenoyl)-sn-glycero-3-phospho-N-methylethanolamine + S-adenosyl-L-methionine = 1,2-di-(9Z-octadecenoyl)-sn-glycero-3-phospho-N,N-dimethylethanolamine + S-adenosyl-L-homocysteine + H(+) [RHEA:46112]
  1,2-di-(9Z-octadecenoyl)-sn-glycero-3-phosphoethanolamine + S-adenosyl-L-methionine = 1,2-di-(9Z-octadecenoyl)-sn-glycero-3-phospho-N-methylethanolamine + S-adenosyl-L-homocysteine + H(+) [RHEA:70619]
  1,2-di-(9Z,12Z,15Z-octadecatrienoyl)-sn-glycero-3-phospho-N,N-dimethylethanolamine + S-adenosyl-L-methionine = 1,2-di-(9Z,12Z,15Z-octadecatrienoyl)-sn-glycero-3-phosphocholine + S-adenosyl-L-homocysteine + H(+) [RHEA:70759]
  1,2-di-(9Z,12Z-octadecadienoyl)-sn-glycero-3-phospho-N,N-dimethylethanolamine + S-adenosyl-L-methionine = 1,2-di-(9Z,12Z-octadecadienoyl)-sn-glycero-3-phosphocholine + S-adenosyl-L-homocysteine + H(+) [RHEA:70747]
